RNA processing > pre-RNA splicing > U2-type-intron-specific major spliceosome > U2 small nuclear ribonucleoprotein particle (snRNP) > splicing factor 3B complex > component SF3B3/SAP130
Arabidopsis thaliana, MapMan bin assignment (MapMan store resource 532)

Identifier: 16.1.1.2.4.3
Parent bin: RNA processing > pre-RNA splicing > U2-type-intron-specific major spliceosome > U2 small nuclear ribonucleoprotein particle (snRNP) > splicing factor 3B complex

Genes assigned to this bin (2):
- SAP130a (Cleavage and polyadenylation specificity factor (CPSF) A subunit protein)
- SAP130b (Cleavage and polyadenylation specificity factor (CPSF) A subunit protein)
